A KEGG organism pathway
Organism: Onychostruthus taczanowskii (white-rumped snowfinch) (Eukaryotes > Animals > Birds > Passeriformes)
Derived from the reference map by orthology, which does not show that the pathway is active here.

[Interactions and regulation (reference wiring, genes placed by orthology)]
RSPO1 group (RSPO1, RSPO2, RSPO3, RSPO4) is linked to LGR4/LGR5/LGR6 (relation type not given).
RSPO1 group inhibits RNF43 and ZNRF3.
ZNRF3 inhibits FZD2 group (FZD2, FZD4, FZD5, FZD8, FZD6, FZD7, FZD1, FZD10, FZD9, 121337196 [FZD3]).
FZD2 group acts indirectly on DVL3/DVL1.
DVL3/DVL1 inhibits GSK3B.
DVL3/DVL1 binds CSNK2A1/CSNK2A2.
GSK3B binds 121340142 [FRAT2].
GSK3B inhibits CTNNB1 by phosphorylation.
121340142 [FRAT2] binds DVL3/DVL1.
CTNNB1 activates TCF7 group (TCF7, TCF7L1, TCF7L2, LEF1).
TCF7 group induces expression of MYC, JUN, CCND1/CCND2/CCND3, PPARD and MMP7.
RNF43 inhibits FZD2 group.
PORCN activates WNT2 group (WNT2, WNT2B, WNT3, WNT3A, WNT4, WNT5B, WNT5A, WNT6, WNT7B, WNT7A, WNT8A, WNT8B, WNT9B, WNT9A, WNT10A, WNT11, WNT16, WNT1, 121331917 [WNT11]).
WNT2 group activates FZD2 group and LRP6/LRP5.
LRP6/LRP5 binds FZD2 group.
CER1 inhibits WNT2 group.
NOTUM inhibits WNT2 group.
SFRP1 group (SFRP1, SFRP2, FRZB, SFRP4, SFRP5) inhibits WNT2 group and FZD2 group.
CXXC4 inhibits DVL3/DVL1.
PRKACB binds PSEN1.
PRKACB inhibits GSK3B.
PRKACB phosphorylates CTNNB1.
PSEN1 activates CTNNB1.
CSNK1A1 binds AXIN1/AXIN2 and CTNNB1.
AXIN1/AXIN2 binds CSNK1E, DVL3/DVL1, GSK3B, APC/APC2 and CTNNB1.
APC/APC2 binds CTNNB1 and DVL3/DVL1.
LZTS2 inhibits CTNNB1.
MAP3K7 phosphorylates NLK.
NLK inhibits TCF7 group by phosphorylation.
SIRT1 inhibits CTNNB1.
RUVBL1 binds TCF7 group and CTNNB1.
SMAD4/121335661 [SMAD4] activates TCF7 group.
CREBBP/EP300 binds TCF7 group.
WIF1 inhibits WNT2 group.
DKK2/DKK1 inhibits LRP6/LRP5.
SOST inhibits LRP6/LRP5.
BAMBI activates LRP6/LRP5 and FZD2 group by binding.
BAMBI activates DVL3/DVL1.
APCDD1/APCDD1L inhibits WNT2 group and LRP6/LRP5.
NKD1 activates DVL3/DVL1.
NKD1 inhibits DVL3/DVL1.
DVL3/DVL1 acts indirectly on RAC1/RAC2/RAC3.
DVL3/DVL1 binds VANGL1/VANGL2 and PRICKLE1/PRICKLE2.
PRICKLE1/PRICKLE2 binds VANGL1/VANGL2.
RAC1/RAC2/RAC3 activates MAPK9/MAPK10/MAPK8.
SENP2 inhibits DVL3/DVL1.
APC/APC2 binds SKP1.
SKP1 binds TBL1XR1/TBL1X.
TBL1XR1/TBL1X binds APC/APC2.
TBL1XR1/TBL1X ubiquitinates CTNNB1.
SIAH1 binds CACYBP and CTNNB1.
CACYBP binds SKP1.
BTRC/FBXW11 ubiquitinates CTNNB1.
BTRC/FBXW11 binds SKP1.
SKP1 binds CUL1.
CUL1 binds RBX1.
CTNNBIP1 inhibits CTNNB1.
SOX17 inhibits TCF7 group.
CTBP1/CTBP2/121332295 [CTBP] inhibits TCF7 group.
TLE4 group (TLE4, TLE1, TLE2, TLE3) inhibits TCF7 group.
CTNND2 inhibits TCF7 group.
RHOA acts indirectly on MAPK9/MAPK10/MAPK8.
RHOA dissociates from DAAM1/DAAM2.
RHOA activates ROCK2.
DAAM1/DAAM2 binds DVL3/DVL1.
WNT11/121331917 [WNT11] activates FZD2 group.
FZD2 group binds GPC4, ROR1/ROR2 and RYK.
INVS binds DVL3/DVL1.
WNT5B/WNT5A activates FZD2 group.
FZD2 group acts indirectly on PLCB2/PLCB1/PLCB4.
PLCB2/PLCB1/PLCB4 is linked to CAMK2D group (CAMK2D, CAMK2A, CAMK2G, CAMK2B), PPP3CB group (PPP3CB, PPP3CA, PPP3CC, PPP3R1) and PRKCA/PRKCB via Calcium cation.
PPP3CB group dephosphorylates NFATC1/NFATC2/NFATC3.

[Genes]
PORCN (121337227): protein-serine O-palmitoleoyltransferase porcupine [K00181; EC 2.3.1.250]
WNT2 (121344803): protein Wnt-2 [K00182]
WNT2B (121347973): protein Wnt-2b [K00182]
WNT3 (121332977): proto-oncogene Wnt-3 [K00312]
WNT3A (121338058): protein Wnt-3a [K00312]
WNT4 (121333066): protein Wnt-4 isoform X1 [K00408]
WNT5B (121332778): protein Wnt-5b isoform X1 [K00444]
WNT5A (121347270): protein Wnt-5a [K00444]
WNT6 (121335765): protein Wnt-6 [K00445]
WNT7B (121332811): protein Wnt-7b isoform X1 [K00572]
WNT7A (121333290): protein Wnt-7a [K00572]
WNT8A (121332390): protein Wnt-8a [K00714]
WNT8B (121341786): protein Wnt-8b isoform X1 [K00714]
WNT9B (121332985): protein Wnt-9b [K01064]
WNT9A (121338169): protein Wnt-9a [K01064]
WNT10A (121335749): protein Wnt-10a [K01357]
121331917: wingless-type MMTV integration site family, member 11 [K01384]
WNT11 (121345445): protein Wnt-11 isoform X1 [K01384]
MMP7 (121342552): matrilysin [K01397; EC 3.4.24.23]
WNT16 (121344813): protein Wnt-16 [K01558]
CER1 (121342266): cerberus 1 [K01645]
WIF1 (121339483): WNT inhibitory factor 1 [K01691]
APC (121333117): adenomatous polyposis coli protein isoform X1 [K02085]
APC2 (121342399): adenomatous polyposis coli protein 2 [K02085]
CTNNB1 (121337580): catenin beta 1 [K02105]
AXIN1 (121334495): axin-1 isoform X1 [K02157]
DKK2 (121331437): dickkopf 1/2/4 [K02165]
DKK1 (121336170): dickkopf 1/2/4 [K02165]
SFRP1 (121346753): secreted frizzled-related protein 1 [K02166]
SFRP2 (121348443): secreted frizzled-related protein 2 [K02176]
SFRP4 (121337653): secreted frizzled-related protein 4 [K02185]
SFRP5 (121341795): secreted frizzled-related protein 5 [K02222]
FZD2 (121332993): frizzled-2 [K02235]
121337196: frizzled 3 [K02329]
DVL3 (121336635): segment polarity protein dishevelled homolog DVL-3 isoform X1 [K02353]
DVL1 (121343969): segment polarity protein dishevelled homolog DVL-1 isoform X1 [K02353]
FZD4 (121340961): frizzled-4 [K02354]
FZD5 (121335337): frizzled-5 [K02375]
FZD8 (121338107): LOW QUALITY PROTEIN: frizzled-8 [K02375]
FZD6 (121340274): frizzled-6 [K02376]
FZD7 (121335505): frizzled-7 [K02432]
FZD1 (121338137): frizzled-1 [K02432]
TCF7 (121332492): transcription factor 7 [K02620]
PRKCA (121338479): protein kinase C alpha type isoform X1 [K02677; EC 2.7.11.13]
FZD10 (121338877): frizzled-10 [K02842]
FZD9 (121346858): frizzled-9 [K02842]
LRP6 (121332781): low-density lipoprotein receptor-related protein 6 [K03068]
LRP5 (121344842): low-density lipoprotein receptor-related protein 5 isoform X1 [K03068]
GSK3B (121339328): glycogen synthase kinase-3 beta [K03083; EC 2.7.11.26]
SKP1 (121332298): S-phase kinase-associated protein 1 [K03094]
121340142: frequently rearranged in advanced T-cell lymphomas 2 [K03096]
CSNK2A1 (121331597): casein kinase II subunit alpha [K03097; EC 2.7.11.1]
CSNK2A2 (121333879): casein kinase II subunit alpha' [K03097; EC 2.7.11.1]
WNT1 (121334262): proto-oncogene Wnt-1 [K03209]
NKD1 (121333940): naked cuticle [K03213]
CXXC4 (121346570): LOW QUALITY PROTEIN: CXXC-type zinc finger protein 4 [K03344]
SENP2 (121342117): sentrin-specific protease 2 [K03345; EC 3.4.22.68]
CUL1 (121346973): cullin-1 [K03347]
BTRC (121341657): F-box/WD repeat-containing protein 1A isoform X1 [K03362]
FBXW11 (121342964): F-box/WD repeat-containing protein 11 [K03362]
RBX1 (121342452): E3 ubiquitin-protein ligase RBX1 [K03868; EC 2.3.2.32]
LGR5 (121339477): leucine-rich repeat-containing G protein-coupled receptor 5 [K04308]
LGR4 (121339823): leucine-rich repeat-containing G protein-coupled receptor 4 [K04309]
PRKACB (121344945): cAMP-dependent protein kinase catalytic subunit beta isoform X1 [K04345; EC 2.7.11.11]
PPP3CB (121336057): serine/threonine-protein phosphatase 2B catalytic subunit beta isoform isoform X1 [K04348; EC 3.1.3.16]
PPP3CA (121346564): serine/threonine-protein phosphatase 2B catalytic subunit alpha isoform [K04348; EC 3.1.3.16]
PPP3CC (121346741): serine/threonine-protein phosphatase 2B catalytic subunit gamma isoform isoform X1 [K04348; EC 3.1.3.16]
MYC (121337475): myc proto-oncogene protein [K04377]
AXIN2 (121338460): axin-2 isoform X1 [K04385]
RAC1 (121334327): ras-related C3 botulinum toxin substrate 1 [K04392]
MAP3K7 (121339974): mitogen-activated protein kinase kinase kinase 7 isoform X1 [K04427; EC 2.7.11.25]
MAPK9 (121332208): mitogen-activated protein kinase 9 isoform X1 [K04440; EC 2.7.11.24]
MAPK10 (121339886): mitogen-activated protein kinase 10 isoform X1 [K04440; EC 2.7.11.24]
MAPK8 (121341643): mitogen-activated protein kinase 8 isoform X1 [K04440; EC 2.7.11.24]
NFATC1 (121348224): nuclear factor of activated T-cells, cytoplasmic 1 isoform X1 [K04446]
JUN (121345151): transcription factor AP-1 [K04448]
NLK (121347054): serine/threonine-protein kinase NLK [K04468; EC 2.7.11.24]
TCF7L1 (121346667): transcription factor 7-like 1 isoform X1 [K04490]
TCF7L2 (121341849): transcription factor 7-like 2 isoform X1 [K04491]
LEF1 (121331416): lymphoid enhancer-binding factor 1 isoform X1 [K04492]
CTNNBIP1 (121343955): beta-catenin-interacting protein 1 (inhibitor of beta-catenin and Tcf-4) [K04493]
SOX17 (121334862): transcription factor SOX-17 [K04495]
121332295: C-terminal-binding protein 2 [K04496; EC 1.1.1.428]
CTBP1 (121334970): C-terminal-binding protein 1 isoform X1 [K04496; EC 1.1.1.428]
CTBP2 (121341927): C-terminal-binding protein 2 isoform X1 [K04496; EC 1.1.1.428]
TLE4 (121331664): groucho [K04497]
TLE1 (121336456): groucho [K04497]
TLE2 (121341527): groucho [K04497]
TLE3 (121343342): groucho [K04497]
CREBBP (121337197): CREB-binding protein isoform X1 [K04498; EC 2.3.1.48]
EP300 (121342442): histone acetyltransferase p300 isoform X1 [K04498; EC 2.3.1.48]
RUVBL1 (121347371): ruvB-like 1 [K04499; EC 5.6.2.4]
121335661: mothers against decapentaplegic homolog 4 [K04501]
SMAD4 (121343094): mothers against decapentaplegic homolog 4 [K04501]
CCND1 (121339534): G1/S-specific cyclin-D1 [K04503]
PPARD (121347934): peroxisome proliferator-activated receptor delta isoform X1 [K04504]
PSEN1 (121333449): presenilin 1 [K04505; EC 3.4.23.-]
SIAH1 (121333906): E3 ubiquitin-protein ligase SIAH1 isoform X1 [K04506; EC 2.3.2.27]
CACYBP (121344285): calcyclin binding protein [K04507]
TBL1XR1 (121336502): F-box-like\/WD repeat-containing protein TBL1XR1 [K04508]
TBL1X (121342216): F-box-like\/WD repeat-containing protein TBL1X [K04508]
VANGL1 (121339275): vang-like [K04510]
VANGL2 (121339408): vang-like [K04510]
PRICKLE1 (121333045): prickle [K04511]
PRICKLE2 (121347255): prickle [K04511]
DAAM1 (121332727): disheveled-associated activator of morphogenesis 1 [K04512]
DAAM2 (121335828): disheveled-associated activator of morphogenesis 2 isoform X1 [K04512]
RHOA (121347139): transforming protein RhoA [K04513]
CAMK2D (121331964): calcium/calmodulin-dependent protein kinase type II subunit delta isoform X1 [K04515; EC 2.7.11.17]
CAMK2A (121332419): calcium/calmodulin-dependent protein kinase type II subunit alpha [K04515; EC 2.7.11.17]
CAMK2G (121336167): calcium/calmodulin-dependent protein kinase type II subunit gamma isoform X1 [K04515; EC 2.7.11.17]
CAMK2B (121346729): calcium/calmodulin-dependent protein kinase type II subunit beta isoform X1 [K04515; EC 2.7.11.17]
CELSR1 (121336366): cadherin EGF LAG seven-pass G-type receptor 1 [K04600]
CELSR2 (121345626): cadherin EGF LAG seven-pass G-type receptor 2 [K04601]
CELSR3 (121347260): cadherin EGF LAG seven-pass G-type receptor 3 [K04602]
ROR1 (121345135): inactive tyrosine-protein kinase transmembrane receptor ROR1 isoform X1 [K05122; EC 2.7.10.1]
ROR2 (121333364): tyrosine-protein kinase transmembrane receptor ROR2 [K05123; EC 2.7.10.1]
RYK (121342168): tyrosine-protein kinase RYK isoform X1 [K05128; EC 2.7.10.1]
PLCB2 (121335711): 1-phosphatidylinositol 4,5-bisphosphate phosphodiesterase beta-2 isoform X1 [K05858; EC 3.1.4.11]
PLCB1 (121342624): 1-phosphatidylinositol 4,5-bisphosphate phosphodiesterase beta-1 isoform X1 [K05858; EC 3.1.4.11]
PLCB4 (121342633): 1-phosphatidylinositol 4,5-bisphosphate phosphodiesterase beta-4 isoform X1 [K05858; EC 3.1.4.11]
PPP3R1 (121335736): calcineurin subunit B type 1 isoform X1 [K06268]
RAC2 (121342323): ras-related C3 botulinum toxin substrate 2 [K07860]
RAC3 (121338241): ras-related C3 botulinum toxin substrate 3 isoform X1 [K07861]
GPC4 (121331826): glypican 4 [K08110]
LGR6 (121345518): leucine-rich repeat-containing G protein-coupled receptor 6 [K08399]
CSNK1A1 (121332207): casein kinase I isoform X1 [K08957; EC 2.7.11.1]
CSNK1E (121342445): casein kinase I [K08960; EC 2.7.11.1]
CCND2 (121332924): G1/S-specific cyclin-D2 [K10151]
CCND3 (121347958): G1/S-specific cyclin-D3 [K10152]
BAMBI (121338002): BMP and activin membrane-bound inhibitor [K10162]
SIRT1 (121348086): NAD-dependent protein deacetylase sirtuin-1 isoform X1 [K11411; EC 2.3.1.286]
RNF43 (121346881): E3 ubiquitin-protein ligase RNF43 [K15694; EC 2.3.2.27]
ZNRF3 (121338804): E3 ubiquitin-protein ligase ZNRF3 isoform X1 [K16273; EC 2.3.2.27]
SOST (121347655): sclerostin [K16834]
NFATC2 (121343073): nuclear factor of activated T-cells, cytoplasmic 2 [K17332]
NFATC3 (121333745): nuclear factor of activated T-cells, cytoplasmic 3 isoform X1 [K17333]
ROCK2 (121344529): rho-associated protein kinase 2 isoform X1 [K17388; EC 2.7.11.39]
RSPO1 (121342917): R-spondin 1 [K19471]
INVS (121337829): inversin [K19626]
PRKCB (121334557): protein kinase C beta type isoform X1 [K19662; EC 2.7.11.13]
NOTUM (121338462): palmitoleoyl-protein carboxylesterase NOTUM [K19882; EC 3.1.1.98]
ANKRD6 (121340007): ankyrin repeat domain-containing protein 6 isoform X1 [K21435]
CCN4 (121337457): CCN family member 4 [K22471]
RSPO2 (121340231): R-spondin 2 [K23097]
RSPO3 (121346213): R-spondin 3 [K23098]
RSPO4 (121331592): R-spondin 4 [K23099]
CTNND2 (121339713): catenin delta-2 [K23491]
SMAD3 (121343454): mothers against decapentaplegic homolog 3 [K23605]
FRZB (121339756): secreted frizzled-related protein 3 [K25481]
CCDC88C (121340463): protein Daple [K25811]
APCDD1 (121333230): protein APCDD1 [K25812]
APCDD1L (121343069): protein APCDD1 [K25812]
LZTS2 (121341701): leucine zipper putative tumor suppressor 2 [K26471]
MCC (121333118): colorectal mutant cancer protein [K26734]

Name of this pathway: Wnt signaling pathway - Onychostruthus taczanowskii (white-rumped snowfinch)
KEGG pathway otc04310
Class: Environmental Information Processing > Signal transduction
